TRNA-queuosine biosynthesis in Allobacillus salarius

Class: tRNA modification. Proteins placed by automatic annotation (unreviewed entries).

Member: tRNA-guanosine(34) preQ1 transglycosylase (EC 2.4.2.29). Genes: tgt (FPQ13_01745, A0A556PTX4)
  7-aminomethyl-7-carbaguanine + guanosine(34) in tRNA = 7-aminomethyl-7-carbaguanosine(34) in tRNA + guanine [RHEA:24104]
Member: S-adenosylmethionine:tRNA ribosyltransferase-isomerase (EC 2.4.99.17). Genes: queA (FPQ13_01750, A0A556PTU8)
  7-aminomethyl-7-carbaguanosine(34) in tRNA + S-adenosyl-L-methionine = epoxyqueuosine(34) in tRNA + adenine + L-methionine + 2 H(+) [RHEA:32155]
Member: epoxyqueuosine reductase (EC 1.17.99.6). Genes: queG (FPQ13_05265, A0A556PNQ7)
  epoxyqueuosine(34) in tRNA + AH2 = queuosine(34) in tRNA + A + H2O [RHEA:32159]
